Pyridoxal 5'-phosphate salvage in Leptospira harrisiae

Class: Cofactor metabolism. Proteins placed by automatic annotation (unreviewed entries).

Sub-pathway: pyridoxal 5'-phosphate from pyridoxine 5'-phosphate
Step 1 of 1: pyridoxal 5'-phosphate synthase (EC 1.4.3.5). Genes: pdxH (CH364_05915, A0A2N0AN51)
  pyridoxine 5'-phosphate + O2 = pyridoxal 5'-phosphate + H2O2 [RHEA:15149]
  pyridoxamine 5'-phosphate + O2 + H2O = pyridoxal 5'-phosphate + H2O2 + NH4(+) [RHEA:15817]
